Glycerophospholipid metabolism in Phytohabitans rumicis

Class: Membrane lipid metabolism. Proteins placed by automatic annotation (unreviewed entries).

Member: glycerol-3-phosphate dehydrogenase [NAD(P)(+)] (EC 1.1.1.94); glycerol-3-phosphate dehydrogenase (NAD(+)) (EC 1.1.1.8). Genes: gpsA_1 (Prum_008720, A0A6V8KUW1), gpsA_2 (Prum_027620, A0A6V8L0I6)
  sn-glycerol 3-phosphate + NAD(+) = dihydroxyacetone phosphate + NADH + H(+) [RHEA:11092]
  sn-glycerol 3-phosphate + NADP(+) = dihydroxyacetone phosphate + NADPH + H(+) [RHEA:11096]
